Organism: Chenopodium quinoa
Source: MapMan bin assignment (MapMan store resource 546)

Genes assigned to this bin (1):
- aur62012820-ra

MapMan bin: RNA processing > organelle machinery > pre-RNA splicing > mitochondrial RNA splicing > splicing factor (MTL1)
Identifier: 16.6.1.2.17
Parent bin: RNA processing > organelle machinery > pre-RNA splicing > mitochondrial RNA splicing
